# Cationic antimicrobial peptide (CAMP) resistance - Engelhardtia mirabilis
KEGG pathway pbap01503
Organism: Engelhardtia mirabilis (Prokaryotes > Bacteria > Planctomycetota > Engelhardtia)
Genes are placed on KEGG's reference pathway by orthology. The organism may not use every step.
Only part of this genome's gene assignments is listed here.
Class: Human Diseases > Drug resistance: antimicrobial

Cationic antimicrobial peptides (CAMPs) play an important role in host defense against microbial infection and are key components of the innate immune response. These are found among all classes of life ranging from prokaryotes to humans. In addition to the natural peptides, thousands of synthetic variants have been produced. CAMPs weaken the integrity of the bacterial inner and outer membranes and subsequently kill bacterial cells. On the other hand, bacteria have developed a number of mechanisms against CAMPs. These resistance mechanisms include decreased affinity to CAMPs by substitution of anionic cell surface constituents with cationic molecules; biosynthesis and crosslinking of cell envelope components; external trapping mechanisms that bind or neutralize the CAMPs by direct secretion of proteins, or the release of CAMPs binding molecules from the host cell surface; membrane efflux pumps; and production of peptidases.

Interactions and regulation (reference wiring, genes placed by orthology):
- mdtA_1 group (mdtA_1, mdtA_2, mdtE, macA_2) binds bepG group (bepG, czcA_1, bepE, mdtC, czcA_3, czcA_5).
- The complex of mdtA_1 group + bepG group binds tolC.
- lpxA activates KDO2-lipid A.

Genes:
- lpxA (Pla133_40000): UDP-N-acetylglucosamine acyltransferase [K00677; EC 2.3.1.129]
- mdtA_1 (Pla133_02700): membrane fusion protein, multidrug efflux system [K03585]
- mdtA_2 (Pla133_15390): membrane fusion protein, multidrug efflux system [K03585]
- mdtE (Pla133_32530): membrane fusion protein, multidrug efflux system [K03585]
- macA_2 (Pla133_42840): membrane fusion protein, multidrug efflux system [K03585]
- arnC_4 (Pla133_28300): Undecaprenyl-phosphate 4-deoxy-4-formamido-L-arabinose transferase [K10012; EC 2.4.2.53]
- tolC (Pla133_26520): outer membrane protein [K12340]
- bepG (Pla133_02690): multidrug efflux pump [K18138]
- czcA_1 (Pla133_14300): multidrug efflux pump [K18138]
- bepE (Pla133_15400): multidrug efflux pump [K18138]
- mdtC (Pla133_32520): multidrug efflux pump [K18138]
- czcA_3 (Pla133_41530): multidrug efflux pump [K18138]
- czcA_5 (Pla133_42830): multidrug efflux pump [K18138]
